Lysine biosynthesis - Bythopirellula goksoeyrii
KEGG pathway bgok00300
Organism: Bythopirellula goksoeyrii (Prokaryotes > Bacteria > Planctomycetota > Bythopirellula)
Derived from the reference map by orthology, which does not show that the pathway is active here.
Class: Metabolism > Amino acid metabolism

Lysine biosynthesis, DAP aminotransferase pathway, aspartate => lysine (module M00527, partly present):
Step 1: L-Aspartate => 4-Phospho-L-aspartate. ATP + L-Aspartate <=> ADP + 4-Phospho-L-aspartate (R00480, EC 2.7.2.4). Catalysed by aspartate kinase: lysC (Pr1d_15900).
Step 2: 4-Phospho-L-aspartate => L-Aspartate 4-semialdehyde. L-Aspartate 4-semialdehyde + Orthophosphate + NADP+ <=> 4-Phospho-L-aspartate + NADPH + H+ (R02291, EC 1.2.1.11). Catalysed by aspartate-semialdehyde dehydrogenase: asd (Pr1d_03720).
Step 3: L-Aspartate 4-semialdehyde => (2S,4S)-4-Hydroxy-2,3,4,5-tetrahydrodipicolinate. L-Aspartate 4-semialdehyde + Pyruvate <=> (2S,4S)-4-Hydroxy-2,3,4,5-tetrahydrodipicolinate + H2O (R10147, EC 4.3.3.7). Catalysed by 4-hydroxy-tetrahydrodipicolinate synthase: dapA_2 (Pr1d_28060), dapAL (Pr1d_04640), yagE (Pr1d_30570).
Step 4: (2S,4S)-4-Hydroxy-2,3,4,5-tetrahydrodipicolinate => 2,3,4,5-Tetrahydrodipicolinate. 2,3,4,5-Tetrahydrodipicolinate + NAD+ + H2O <=> (2S,4S)-4-Hydroxy-2,3,4,5-tetrahydrodipicolinate + NADH + H+ (R04198, EC 1.17.1.8). Catalysed by 4-hydroxy-tetrahydrodipicolinate reductase: dapB (Pr1d_43500). Alternatively: 2,3,4,5-Tetrahydrodipicolinate + NADP+ + H2O <=> (2S,4S)-4-Hydroxy-2,3,4,5-tetrahydrodipicolinate + NADPH + H+ (R04199, EC 1.17.1.8). Catalysed by 4-hydroxy-tetrahydrodipicolinate reductase: dapB.
Step 5: 2,3,4,5-Tetrahydrodipicolinate <=> LL-2,6-Diaminoheptanedioate. LL-2,6-Diaminoheptanedioate + 2-Oxoglutarate <=> 2,3,4,5-Tetrahydrodipicolinate + L-Glutamate + H2O (R07613, EC 2.6.1.83). Catalysed by LL-diaminopimelate aminotransferase: dapL (Pr1d_53210).
Step 6: LL-2,6-Diaminoheptanedioate <=> meso-2,6-Diaminoheptanedioate. Reaction R02735. No gene is listed for this step.
Step 7: meso-2,6-Diaminoheptanedioate => L-Lysine. meso-2,6-Diaminoheptanedioate <=> L-Lysine + CO2 (R00451, EC 4.1.1.20). Catalysed by diaminopimelate decarboxylase: lysA_1 (Pr1d_01950), lysA_2 (Pr1d_47750).

Further reactions:
- N-Succinyl-2-L-amino-6-oxoheptanedioate <=> N-Succinyl-LL-2,6-diaminoheptanedioate. N-Succinyl-LL-2,6-diaminoheptanedioate + 2-Oxoglutarate <=> N-Succinyl-2-L-amino-6-oxoheptanedioate + L-Glutamate (R04475, EC 2.6.1.17). Catalysed by acetylornithine/N-succinyldiaminopimelate aminotransferase: argD (Pr1d_15410).
- meso-2,6-Diaminoheptanedioate => UDP-N-acetylmuramoyl-L-alanyl-gamma-D-glutamyl-meso-2,6-diaminopimelate. ATP + UDP-N-acetylmuramoyl-L-alanyl-D-glutamate + meso-2,6-Diaminoheptanedioate <=> ADP + Orthophosphate + UDP-N-acetylmuramoyl-L-alanyl-gamma-D-glutamyl-meso-2,6-diaminopimelate (R02788, EC 6.3.2.13). Catalysed by UDP-N-acetylmuramoyl-L-alanyl-D-glutamate--2,6-diaminopimelate ligase: Pr1d_13890.
- L-Homoserine <=> L-Aspartate 4-semialdehyde. L-Homoserine + NAD+ <=> L-Aspartate 4-semialdehyde + NADH + H+ (R01773, EC 1.1.1.3). Catalysed by homoserine dehydrogenase: hom (Pr1d_15880).
- L-Homoserine <=> L-Aspartate 4-semialdehyde. L-Homoserine + NADP+ <=> L-Aspartate 4-semialdehyde + NADPH + H+ (R01775, EC 1.1.1.3). Catalysed by homoserine dehydrogenase: hom.
